Pentose phosphate pathway in Beggiatoa leptomitoformis D-402

Genome GCF_001305575.3 (Gammaproteobacteria); 3 of 8 orthologous groups present.

- Rpe, Ribulose-5-phosphate 3-epimerase (COG0036; EC 5.1.3.1): AL038_RS01550 (WP_062147997.1, 224 aa)
- RpiA, Ribose 5-phosphate isomerase A (COG0120; EC 5.3.1.6): AL038_RS00545 (WP_062155281.1, 220 aa)
- TktA, Transketolase (COG0021; EC 2.2.1.1): AL038_RS02150 (WP_062148337.1, 663 aa)
Not found in this genome: Zwf (COG0364), Pgl (COG0363), Gnd (COG0362), RpiB (COG0698), TalB (COG0176)
